Organism: Eragrostis curvula
Source: MapMan bin assignment (PLAZA 5.0)

Arginine methyltransferase (1):
EJB05_25307

MapMan bin: RNA processing > pre-mRNA splicing > spliceosome-associated non-snRNP MOS4-associated complex (MAC) > recruitment to spliceosome
Identifier: 16.2.5.3
Parent bin: RNA processing > pre-mRNA splicing > spliceosome-associated non-snRNP MOS4-associated complex (MAC)
Child terms with annotated genes: RNA processing > pre-mRNA splicing > spliceosome-associated non-snRNP MOS4-associated complex (MAC) > recruitment to spliceosome > arginine methyltransferase (PRMT5/CAU1) (1)
